One subsystem of 2725493.3 (emmamglass/ProbioticsAndWomensHealth), a genome-scale metabolic model of Brevundimonas huaxiensis: 3 reactions and 7 genes.
The model file names no subsystems; reactions are grouped by the subsystem or pathway that their identifiers have in BiGG, VMH, KEGG or MetaCyc, so a group may be only a fragment of its pathway.
Gene identifiers with a prefix, such as lxy:O159_27230, appear to be sequence matches in KEGG and can belong to other species.

reaction | equation | compartment | EC | gene rule | PMID
Beta-D-Glucosyl-2-Coumarinate Glucohydrolase | beta-D-Glucosyl-2-coumarinate + H2O <=> beta-D-Glucose + 2-Coumarinate | cytosol | 3.2.1.21 | lxy:O159_27230 or bis:DXK01_002960 or xhy:FZ025_16700 or mfol:DXT68_14260 or now:GBF35_11770 or bvc:CEP68_11390 | -
phenylacrylic acid decarboxylase | 4-Coumarate + H+ => 4-Vinylphenol + CO2 | cytosol | 4.1.1.- | brev:E7T10_06895 | -
rxn02415 | Caffeate + H+ => 3,4-Dihydroxystyrene + CO2 | cytosol | 4.1.1.- | brev:E7T10_06895 | -

Genes: lxy:O159_27230, bis:DXK01_002960, xhy:FZ025_16700, mfol:DXT68_14260, now:GBF35_11770, bvc:CEP68_11390, brev:E7T10_06895

Subsystem: Phenylpropanoid biosynthesis